Organism: Mesorhizobium tianshanense. Proteins placed by automatic annotation (unreviewed entries).

Sub-pathway: 3-deoxy-D-manno-octulosonate from D-ribulose 5-phosphate
Step 2 of 3: 3-deoxy-8-phosphooctulonate synthase (EC 2.5.1.55). Genes: kdsA (IQ26_02057, A0A562P417)
  D-arabinose 5-phosphate + phosphoenolpyruvate + H2O = 3-deoxy-alpha-D-manno-2-octulosonate-8-phosphate + phosphate [RHEA:14053]

Pathway: 3-deoxy-D-manno-octulosonate biosynthesis (carbohydrate biosynthesis) in Mesorhizobium tianshanense.
